Organism: Amborella trichopoda
Source: MapMan bin assignment (PLAZA 5.0)

Genes assigned to this bin (1):
- ATR0706G143

MapMan bin: Cytoskeleton organisation > microfilament network > actin-membrane compartment interaction > NET-type actin-membrane nexus protein families > actin-binding protein (NET3)
Identifier: 20.2.5.1.3
Parent bin: Cytoskeleton organisation > microfilament network > actin-membrane compartment interaction > NET-type actin-membrane nexus protein families
